XMP biosynthesis via de novo pathway in Ornithinimicrobium pratense

Class: Purine metabolism. Proteins placed by automatic annotation (unreviewed entries).

Sub-pathway: XMP from IMP
Step 1 of 1: IMP dehydrogenase (EC 1.1.1.205). Genes: guaB (FY030_10895, A0A5J6V5V0)
  IMP + NAD(+) + H2O = XMP + NADH + H(+) [RHEA:11708]
